CTP biosynthesis via de novo pathway in Gordonia soli NBRC 108243

Class: Pyrimidine metabolism. Proteins placed by automatic annotation (unreviewed entries).

Sub-pathway: UDP from UMP (UMPK route)
Step 1 of 1: UMP kinase (EC 2.7.4.22). Genes: pyrH (GS4_20_00450, M0QK29)
  UMP + ATP = UDP + ADP [RHEA:24400]

Sub-pathway: CTP from UDP
Step 2 of 2: CTP synthase (glutamine hydrolyzing) (EC 6.3.4.2). Genes: pyrG (GS4_27_00210, M0QME0)
  UTP + L-glutamine + ATP + H2O = CTP + L-glutamate + ADP + phosphate + 2 H(+) [RHEA:26426]
  UTP + NH4(+) + ATP = CTP + ADP + phosphate + 2 H(+) [RHEA:16597]
  L-glutamine + H2O = L-glutamate + NH4(+) [RHEA:15889]
